Flp/Tad pili in Bacterioplanes sanyensis NV9

Genome GCF_002237535.1 (Gammaproteobacteria); 8 of 12 orthologous groups present.

- CpaB, Flp/Tad pilus assembly protein CpaB/RcpC (COG3745): CHH28_RS09130 (WP_094060019.1, 292 aa)
- CpaC, Flp/Tad pilus assembly secretin CpaC/RcpA (COG4964): CHH28_RS09135 (WP_094060020.1, 415 aa)
- CpaE, Flp/Tad pilus assembly ATPase CpaE/TadZ, contains N-terminal REC/TadZ_N domain (COG4963): CHH28_RS09145 (WP_094060022.1, 384 aa)
- CpaF, Flp/Tad pilus assembly ATPase CpaF/TadA (COG4962): CHH28_RS09150 (WP_094060023.1, 467 aa)
- TadB, Flp/Tad pilus assembly platform protein TadB (COG4965): CHH28_RS09155 (WP_094060024.1, 303 aa)
- TadC, Flp/Tad pilus assembly platform protein TadC (COG2064): CHH28_RS09160 (WP_094060025.1, 276 aa)
- TadD, Flp/Tad pilus assembly pilotin TadD, contains TPR repeats (COG5010): CHH28_RS04550 (WP_094059194.1, 1035 aa), CHH28_RS19580 (WP_094061897.1, 451 aa)
- TadE, Flp/Tad pilus assembly protein TadE/TadG (TadG includes C-terminal von Willebrand factor A (vWFA) domain) (COG4961): CHH28_RS09170 (WP_094060027.1, 137 aa)
Not found in this genome: CpaA (COG4960), Flp (COG3847), RcpB (COG6008), TadF (COG6007)
